# C5-Branched dibasic acid metabolism - Corynebacterium sanguinis
KEGG pathway csan00660
Organism: Corynebacterium sanguinis (Prokaryotes > Bacteria > Actinomycetota > Corynebacterium)
The steps and any description are KEGG's general ones. This genome's genes are matched to them by orthology.
Class: Metabolism > Carbohydrate metabolism

Isoleucine biosynthesis, pyruvate => 2-oxobutanoate (module M00535, partly present)
1) Pyruvate => (R)-2-Methylmalate. Reaction R07399. No gene is listed for this step.
2) (R)-2-Methylmalate <=> 2-Methylmaleate. (R)-2-Methylmalate <=> 2-Methylmaleate + H2O (R03896, EC 4.2.1.35). Catalysed by 3-isopropylmalate/(R)-2-methylmalate dehydratase large subunit: leuC (E3227_09955); 3-isopropylmalate/(R)-2-methylmalate dehydratase small subunit: leuD (E3227_09950).
3) 2-Methylmaleate <=> D-erythro-3-Methylmalate. 2-Methylmaleate + H2O <=> D-erythro-3-Methylmalate (R03898, EC 4.2.1.35). Catalysed by 3-isopropylmalate/(R)-2-methylmalate dehydratase large subunit: leuC; 3-isopropylmalate/(R)-2-methylmalate dehydratase small subunit: leuD.
4) D-erythro-3-Methylmalate <=> 2-Oxobutanoate. 2-Oxobutanoate + CO2 + NADH + H+ <=> D-erythro-3-Methylmalate + NAD+ (R00994, EC 1.1.1.85). Catalysed by 3-isopropylmalate dehydrogenase: E3227_10155.

Further reactions
Pyruvate => (S)-2-Acetolactate. (S)-2-Acetolactate + CO2 <=> 2 Pyruvate (R00226, EC 2.2.1.6). Catalysed by acetolactate synthase I/II/III large subunit: E3227_00540, E3227_10205; acetolactate synthase I/III small subunit: ilvN (E3227_10200).
